Alanine and Aspartate Metabolism in Lihuaxuella thermophila DSM 46701
Subsystem of EMBL GEMs Lihuaxuella thermophila DSM 46701, a genome-scale metabolic model of Lihuaxuella thermophila DSM 46701. It holds 8 reactions and 10 genes.
The model file names no subsystems; reactions are grouped by the subsystem or pathway that their identifiers have in BiGG, VMH, KEGG or MetaCyc, so a group may be only a fragment of its pathway.

1. Alanine racemase (ALAR), EC 5.1.1.1
   L-Alanine <=> D-Alanine  (cytosol)
   Genes: WP_089969784.1

2. L-alanine transaminase (ALATA_L), EC 2.6.1.2
   2-Oxoglutarate + L-Alanine <=> L-Glutamate + Pyruvate  (cytosol)
   Genes: WP_089965762.1 or WP_089972489.1

3. Aspartate transaminase (ASPTA), EC 2.6.1.1
   2-Oxoglutarate + L-Aspartate <=> L-Glutamate + Oxaloacetate  (cytosol)
   Genes: WP_089969016.1 or WP_089972489.1

4. E L-alanine-alpha-keto acid aminotransferase (ASPTA6), EC 2.6.1.12
   L-Alanine + Oxaloacetate <=> L-Aspartate + Pyruvate  (cytosol)
   Genes: WP_089968339.1

5. Asparagine synthase (glutamine-hydrolysing) (ASNS1), EC 6.3.5.4
   L-Aspartate + ATP + L-Glutamine + H2O => AMP + L-Asparagine + L-Glutamate + H+ + Diphosphate  (cytosol)
   Genes: WP_089965334.1 or WP_089970445.1

6. L-asparaginase (ASNN), EC 3.5.1.38
   L-Asparagine + H2O => L-Aspartate + Ammonium  (cytosol)
   Genes: WP_089965317.1

7. L-aspartate oxidase (ASPO1), EC 1.4.3.2
   L-Aspartate + H2O + O2 => Hydrogen peroxide + Ammonium + Oxaloacetate  (cytosol)
   Genes: WP_089964347.1

8. L-aspartase (ASPT), EC 4.3.1.1
   L-Aspartate => Fumarate + Ammonium  (cytosol)
   Genes: WP_089965319.1